# Polyamine metabolism > polyamine degradation

Organism: Ananas comosus
Source: MapMan bin assignment (PLAZA 5.0)

Polyamine metabolism > polyamine degradation > copper-containing amine oxidase (CuAO) (5):
Aco014016 Aco014017 Aco023067 Aco030760 LOC109712432

Polyamine metabolism > polyamine degradation > FAD-dependent polyamine oxidase activities (4):
- LOC109703469 (probable polyamine oxidase 2)
- Aco014840
- LOC109717202 (probable polyamine oxidase 5)
- Aco020754

Identifier: 8.5
Parent bin: Polyamine metabolism
Child terms with annotated genes: Polyamine metabolism > polyamine degradation > copper-containing amine oxidase (CuAO) (5); Polyamine metabolism > polyamine degradation > FAD-dependent polyamine oxidase activities (4)
